Angpt4
Organism: Mus musculus (translated from human by orthology)
Identifier: Q9WVH6
Protein name: Angiopoietin-4

Regulation collected from pathway and interaction resources:
1. Tek acts on Angpt4 [CellCall, CellPhoneDB, HINT, HPRD, PhosphoPoint; PMID 10051567, 20708158]
2. Gli1 (Transcription activator GLI1) induces transcription of Angpt4 [TFactS; PMID 19095649]